LPS lipid A biosynthesis in Solimonas terrae

Class: Bacterial outer membrane biogenesis. Proteins placed by automatic annotation (unreviewed entries).

Member: glucosamine-1-phosphate N-acetyltransferase (EC 2.3.1.157); UDP-N-acetylglucosamine diphosphorylase (EC 2.7.7.23). Genes: glmU (G7Y85_12725, A0A6M2BTH0)
  alpha-D-glucosamine 1-phosphate + acetyl-CoA = N-acetyl-alpha-D-glucosamine 1-phosphate + CoA + H(+) [RHEA:13725]
  N-acetyl-alpha-D-glucosamine 1-phosphate + UTP + H(+) = UDP-N-acetyl-alpha-D-glucosamine + diphosphate [RHEA:13509]
Member: UDP-3-O-(3-hydroxymyristoyl)glucosamine N-acyltransferase (EC 2.3.1.191). Genes: lpxD (G7Y85_02130, A0A6M2BN15)
  a UDP-3-O-[(3R)-3-hydroxyacyl]-alpha-D-glucosamine + a (3R)-hydroxyacyl-[ACP] = a UDP-2-N,3-O-bis[(3R)-3-hydroxyacyl]-alpha-D-glucosamine + holo-[ACP] + H(+) [RHEA:53836]
Member: lipid-A-disaccharide synthase (EC 2.4.1.182). Genes: lpxB (G7Y85_02110, A0A6M2BMU6)
  a lipid X + a UDP-2-N,3-O-bis[(3R)-3-hydroxyacyl]-alpha-D-glucosamine = a lipid A disaccharide + UDP + H(+) [RHEA:67828]
